Organism: Pseudokuhnia minor. Proteins placed by automatic annotation (unreviewed entries).

Member: cytochrome-c oxidase (EC 7.1.1.9). Genes: COI (A0A126TIQ7)
  4 Fe(II)-[cytochrome c] + O2 + 8 H(+)(in) = 4 Fe(III)-[cytochrome c] + 2 H2O + 4 H(+)(out) [RHEA:11436]

Pathway: oxidative phosphorylation (energy metabolism) in Pseudokuhnia minor.
